S-adenosyl-L-methionine biosynthesis in Pedobacter antarcticus 4BY

Class: Amino-acid biosynthesis. Proteins placed by automatic annotation (unreviewed entries).

Sub-pathway: S-adenosyl-L-methionine from L-methionine
Step 1 of 1: methionine adenosyltransferase (EC 2.5.1.6). Genes: metK (N180_04055, A0A081PFR9)
  L-methionine + ATP + H2O = S-adenosyl-L-methionine + phosphate + diphosphate [RHEA:21080]
